A KEGG organism pathway
Organism: Rosistilla oblonga (Prokaryotes > Bacteria > Planctomycetota > Rosistilla)
The steps and any description are KEGG's general ones. This genome's genes are matched to them by orthology.

Reaction sequence 1:
Step 1: L-Aspartate => 4-Phospho-L-aspartate. ATP + L-Aspartate <=> ADP + 4-Phospho-L-aspartate (R00480, EC 2.7.2.4). Catalysed by aspartate kinase: lysC (CA51_32760).
Step 2: 4-Phospho-L-aspartate => L-Aspartate 4-semialdehyde. L-Aspartate 4-semialdehyde + Orthophosphate + NADP+ <=> 4-Phospho-L-aspartate + NADPH + H+ (R02291, EC 1.2.1.11). Catalysed by aspartate-semialdehyde dehydrogenase: asd (CA51_08360).
Step 3: L-Aspartate 4-semialdehyde => (2S,4S)-4-Hydroxy-2,3,4,5-tetrahydrodipicolinate. L-Aspartate 4-semialdehyde + Pyruvate <=> (2S,4S)-4-Hydroxy-2,3,4,5-tetrahydrodipicolinate + H2O (R10147, EC 4.3.3.7). Catalysed by 4-hydroxy-tetrahydrodipicolinate synthase: dapA_4 (CA51_39740), yagE_1 (CA51_27470).
Step 4: (2S,4S)-4-Hydroxy-2,3,4,5-tetrahydrodipicolinate => 2,3,4,5-Tetrahydrodipicolinate. 2,3,4,5-Tetrahydrodipicolinate + NAD+ + H2O <=> (2S,4S)-4-Hydroxy-2,3,4,5-tetrahydrodipicolinate + NADH + H+ (R04198, EC 1.17.1.8). Catalysed by 4-hydroxy-tetrahydrodipicolinate reductase: dapB (CA51_08910). Alternatively: 2,3,4,5-Tetrahydrodipicolinate + NADP+ + H2O <=> (2S,4S)-4-Hydroxy-2,3,4,5-tetrahydrodipicolinate + NADPH + H+ (R04199, EC 1.17.1.8). Catalysed by 4-hydroxy-tetrahydrodipicolinate reductase: dapB.
Step 5: 2,3,4,5-Tetrahydrodipicolinate <=> LL-2,6-Diaminoheptanedioate. LL-2,6-Diaminoheptanedioate + 2-Oxoglutarate <=> 2,3,4,5-Tetrahydrodipicolinate + L-Glutamate + H2O (R07613, EC 2.6.1.83). Catalysed by LL-diaminopimelate aminotransferase: dapL (CA51_43550).
Step 6: LL-2,6-Diaminoheptanedioate <=> meso-2,6-Diaminoheptanedioate (R02735, EC 5.1.1.7). Catalysed by diaminopimelate epimerase: dapF (CA51_33590).
Step 7: meso-2,6-Diaminoheptanedioate => L-Lysine. meso-2,6-Diaminoheptanedioate <=> L-Lysine + CO2 (R00451, EC 4.1.1.20). Catalysed by diaminopimelate decarboxylase: lysA_1 (CA51_00040), lysA_2 (CA51_19690).

Further reactions:
* 2-Oxoadipate <=> L-2-Aminoadipate. L-2-Aminoadipate + 2-Oxoglutarate <=> 2-Oxoadipate + L-Glutamate (R01939, EC 2.6.1.39). Catalysed by 2-aminoadipate transaminase: lysN (CA51_06260).
* N-Succinyl-2-L-amino-6-oxoheptanedioate <=> N-Succinyl-LL-2,6-diaminoheptanedioate. N-Succinyl-LL-2,6-diaminoheptanedioate + 2-Oxoglutarate <=> N-Succinyl-2-L-amino-6-oxoheptanedioate + L-Glutamate (R04475, EC 2.6.1.17). Catalysed by acetylornithine/N-succinyldiaminopimelate aminotransferase: argD_1 (CA51_21700).
* meso-2,6-Diaminoheptanedioate => UDP-N-acetylmuramoyl-L-alanyl-gamma-D-glutamyl-meso-2,6-diaminopimelate. ATP + UDP-N-acetylmuramoyl-L-alanyl-D-glutamate + meso-2,6-Diaminoheptanedioate <=> ADP + Orthophosphate + UDP-N-acetylmuramoyl-L-alanyl-gamma-D-glutamyl-meso-2,6-diaminopimelate (R02788, EC 6.3.2.13). Catalysed by UDP-N-acetylmuramoyl-L-alanyl-D-glutamate--2,6-diaminopimelate ligase: CA51_38620.
* L-Homoserine <=> L-Aspartate 4-semialdehyde. L-Homoserine + NAD+ <=> L-Aspartate 4-semialdehyde + NADH + H+ (R01773, EC 1.1.1.3). Catalysed by homoserine dehydrogenase: hom (CA51_45200).
* L-Homoserine <=> L-Aspartate 4-semialdehyde. L-Homoserine + NADP+ <=> L-Aspartate 4-semialdehyde + NADPH + H+ (R01775, EC 1.1.1.3). Catalysed by homoserine dehydrogenase: hom.

This pathway is Lysine biosynthesis - Rosistilla oblonga.
KEGG pathway rol00300
Class: Metabolism > Amino acid metabolism

Modules complete in this genome:
* Lysine biosynthesis, DAP aminotransferase pathway, aspartate => lysine (M00527)
